# Carbohydrate metabolism > mannose metabolism > phosphomannomutase

Organism: Coffea canephora
Source: MapMan bin assignment (PLAZA 5.0)

Genes assigned to this bin (2):
- Cc02_g11310
- Cc11_g08330

Identifier: 3.6.2
Parent bin: Carbohydrate metabolism > mannose metabolism
